LPS lipid A biosynthesis in Kribbella steppae

Class: Bacterial outer membrane biogenesis. Proteins placed by automatic annotation (unreviewed entries).

Member: UDP-N-acetylglucosamine diphosphorylase (EC 2.7.7.23); glucosamine-1-phosphate N-acetyltransferase (EC 2.3.1.157). Genes: glmU (EV652_102673, A0A4R2HU83)
  N-acetyl-alpha-D-glucosamine 1-phosphate + UTP + H(+) = UDP-N-acetyl-alpha-D-glucosamine + diphosphate [RHEA:13509]
  alpha-D-glucosamine 1-phosphate + acetyl-CoA = N-acetyl-alpha-D-glucosamine 1-phosphate + CoA + H(+) [RHEA:13725]
